A KEGG organism pathway
Organism: Dyella telluris (Prokaryotes > Bacteria > other Gammaproteobacteria > Dyella)
The steps and any description are KEGG's general ones. This genome's genes are matched to them by orthology.

## Reactions
L-Selenocysteine => L-Alanine + Hydrogen selenide. L-Selenocysteine + Reduced acceptor <=> Hydrogen selenide + L-Alanine + Acceptor (R03599, EC 4.4.1.16). Catalysed by cysteine desulfurase / selenocysteine lyase: H8F01_15265.
Hydrogen selenide => Selenophosphoric acid. ATP + Hydrogen selenide + H2O <=> AMP + Selenophosphoric acid + Orthophosphate (R03595, EC 2.7.9.3). Catalysed by selenide, water dikinase: selD (H8F01_16670).
L-Seryl-tRNA(Sec) + Selenophosphoric acid => L-Selenocysteinyl-tRNA(Sec). L-Seryl-tRNA(Sec) + Selenophosphoric acid <=> L-Selenocysteinyl-tRNA(Sec) + Orthophosphate (R08219, EC 2.9.1.1). Catalysed by L-seryl-tRNA(Ser) seleniumtransferase: H8F01_16655.
Selenate => Adenylyl selenate. ATP + Selenate <=> Diphosphate + Adenylyl selenate (R04929, EC 2.7.7.4). Catalysed by bifunctional enzyme CysN/CysC: cysC (H8F01_06200); sulfate adenylyltransferase subunit 2: cysD (H8F01_06205); sulfate adenylyltransferase: H8F01_17790.
Se-Methyl-L-selenocysteine => Methaneselenol. Se-Methyl-L-selenocysteine + H2O <=> Pyruvate + Ammonia + Methaneselenol (R09366, EC 4.4.1.1). Catalysed by cystathionine gamma-lyase: H8F01_06350.
L-Selenocysteine => L-Selenocystathionine. O-Phosphorylhomoserine + L-Selenocysteine <=> L-Selenocystathionine + Orthophosphate (R04944, EC 2.5.1.48). Catalysed by cystathionine gamma-synthase: metB (H8F01_06040).
Selenohomocysteine => L-Selenomethionine. Selenohomocysteine + 5-Methyltetrahydropteroyltri-L-glutamate <=> L-Selenomethionine + Tetrahydropteroyltri-L-glutamate (R09365, EC 2.1.1.13, 2.1.1.14). Catalysed by 5-methyltetrahydrofolate--homocysteine methyltransferase: metH (H8F01_16845), H8F01_16850; 5-methyltetrahydropteroyltriglutamate--homocysteine methyltransferase: metE (H8F01_06920).
L-Selenomethionine => Methaneselenol. L-Selenomethionine + H2O <=> Methaneselenol + Ammonia + 2-Oxobutanoate (R04770, EC 4.4.1.1). Catalysed by cystathionine gamma-lyase: H8F01_06350.
L-Selenomethionine => Selenomethionyl-tRNA(Met). ATP + L-Selenomethionine + tRNA(Met) <=> AMP + Diphosphate + Selenomethionyl-tRNA(Met) (R04773, EC 6.1.1.10). Catalysed by methionyl-tRNA synthetase: metG (H8F01_01835).
L-Selenocysteine => L-Selenocystathionine. O-Succinyl-L-homoserine + L-Selenocysteine <=> L-Selenocystathionine + Succinate (R04946, EC 2.5.1.48). Catalysed by cystathionine gamma-synthase: metB.
Selenite => Hydrogen selenide. Hydrogen selenide + 3 NADP+ + 3 H2O <=> Selenite + 3 NADPH + 5 H+ (R03596, EC 1.8.1.9). Catalysed by thioredoxin reductase (NADPH): H8F01_13920, trxB (H8F01_21295).
Methylselenic acid => Methaneselenol. 2 NADPH + 2 H+ + Methylselenic acid <=> 2 NADP+ + 2 H2O + Methaneselenol (R09372, EC 1.8.1.9). Catalysed by thioredoxin reductase (NADPH): H8F01_13920, trxB.

This pathway is Selenocompound metabolism - Dyella telluris.
KEGG pathway dtl00450
Class: Metabolism > Metabolism of other amino acids
